Organism: Aegilops tauschii
Source: MapMan bin assignment (PLAZA 5.0)

Genes assigned to this bin (1):
- AET2Gv20581000

MapMan bin: Protein homeostasis > ubiquitin-proteasome system > membrane-associated protein degradation > ER-associated protein degradation (ERAD) > substrate processing > ubiquitin-binding adaptor (UFD3)
Identifier: 19.2.4.2.3.2
Parent bin: Protein homeostasis > ubiquitin-proteasome system > membrane-associated protein degradation > ER-associated protein degradation (ERAD) > substrate processing
